Metabolism of xenobiotics by cytochrome P450 in Enorma shizhengliae
Subsystem of 2596942.3 (emmamglass/ProbioticsAndWomensHealth), a genome-scale metabolic model of Enorma shizhengliae. It holds 24 reactions and 3 genes.
The model file names no subsystems; reactions are grouped by the subsystem or pathway that their identifiers have in BiGG, VMH, KEGG or MetaCyc, so a group may be only a fragment of its pathway.
Identifiers like bpro:PMF13cell1_05128 are KEGG genes, often of other species, which seem to stand in for this genome's matching genes.

1. R09415
   6-[2,3-Dihydroxy-1-(hydroxymethyl)propyl]-1,2-dihydro-7-hydroxy-9-methoxy-cyclopenta[c][1]benzopyran-3,4-dione → 2 H+ + alpha-(1,2-Dihydroxyethyl)-1,2,3,4-tetrahydro-7-hydroxy-9-methoxy-3,4-dioxocyclopenta[c][1]benzopyran-6-acetaldehyde  (cytosol)
   Genes: bpro:PMF13cell1_05128

2. R09413
   alpha-(1,2-Dihydroxyethyl)-1,2,3,4-tetrahydro-7-hydroxy-9-methoxy-3,4-dioxocyclopenta[c][1]benzopyran-6-acetaldehyde → 2 H+ + Aflatoxin B1 dialdehyde  (cytosol)
   Genes: bpro:PMF13cell1_05128

3. R09414
   6-[2,3-Dihydroxy-1-(hydroxymethyl)propyl]-1,2-dihydro-7-hydroxy-9-methoxy-cyclopenta[c][1]benzopyran-3,4-dione → 2 H+ + 1,2,3,4-Tetrahydro-alpha,7-dihydroxy-beta-(hydroxymethyl)-9-methoxy-3,4-dioxocyclopenta[c][1]benzopyran-6-propanal  (cytosol)
   Genes: bpro:PMF13cell1_05128

4. R09412
   1,2,3,4-Tetrahydro-alpha,7-dihydroxy-beta-(hydroxymethyl)-9-methoxy-3,4-dioxocyclopenta[c][1]benzopyran-6-propanal → Aflatoxin B1 dialdehyde + 2 H+  (cytosol)
   Genes: bpro:PMF13cell1_05128

5. 1,2-Dihydronaphthalene-1,2-diol dehydrogenase, EC 1.3.1.20
   1,2-Dihydronaphthalene-1,2-diol + NADP → 1,2-Naphthalenediol + NADPH + H+  (cytosol)
   Genes: ppol:X809_04420

6. glutathione-S-transferase, EC 2.5.1.18
   2,3-Epoxyaflatoxin B1 + GSH ⇌ Aflatoxin B1exo-8,9-epoxide-GSH  (cytosol)
   Genes: ome:OLMES_2848

7. 1,1-Dichloroethylene-Epoxide:Glutathione S-(Chloroepoxyethyl)Transferase [2-(S-Glutathionyl)Acetyl-Chloride-Forming], EC 2.5.1.18
   2,2-Dichlorooxirane + GSH ⇌ 2-(S-Glutathionyl)acetyl chloride + Cl- + H+  (cytosol)
   Genes: ome:OLMES_2848

8. Trichloroethene:Glutathione S-(1,2-Dichlorovinyl)Transferase, EC 2.5.1.18
   TCE + GSH ⇌ DCVG + H+ + Cl-  (cytosol)
   Genes: ome:OLMES_2848

9. 2-(S-Glutathionyl)Acetyl-Chloride:Glutathione 2-(S-Glutathionyl)Acetyltransferase, EC 2.5.1.18
   GSH + 2-(S-Glutathionyl)acetyl chloride ⇌ 2-(S-Glutathionyl)acetyl glutathione + H+ + Cl-  (cytosol)
   Genes: ome:OLMES_2848

10. Chloroacetyl-Chloride:Glutathione S-Chloroacetyltransferase, EC 2.5.1.18
   Chloroacetyl chloride + GSH ⇌ S-(2-Chloroacetyl)glutathione + H+ + Cl-  (cytosol)
   Genes: ome:OLMES_2848

11. 1-Nitro-5-Hydroxy-6-Glutathionyl-5,6-Dihydronaphthalene Glutathione-Lyase (Epoxide-Forming), EC 2.5.1.18
   1-Nitronaphthalene-5,6-oxide + GSH ⇌ 1-Nitro-5-hydroxy-6-glutathionyl-5,6-dihydronaphthalene  (cytosol)
   Genes: ome:OLMES_2848

12. 1-Nitro-7-Hydroxy-8-Glutathionyl-7,8-Dihydronaphthalene Glutathione-Lyase (Epoxide-Forming), EC 2.5.1.18
   1-Nitronaphthalene-7,8-oxide + GSH ⇌ 1-Nitro-7-hydroxy-8-glutathionyl-7,8-dihydronaphthalene  (cytosol)
   Genes: ome:OLMES_2848

13. 2,3-Dihydro-2-S-Glutathionyl-3-Hydroxy Bromobenzene Glutathione-Lyase (Epoxide-Forming), EC 2.5.1.18
   Bromobenzene-2,3-oxide + GSH ⇌ 2,3-Dihydro-2-S-glutathionyl-3-hydroxy bromobenzene  (cytosol)
   Genes: ome:OLMES_2848

14. 7,8-dihydro-7-hydroxy-8-S-glutathionyl-benzo[a]pyrene hydrolase, EC 2.5.1.18
   Benzo[a]pyrene-cis-7,8-dihydrodiol + GSH ⇌ 7,8-Dihydro-7-hydroxy-8-S-glutathionyl-benzo[a]pyrene + H2O  (cytosol)
   Genes: ome:OLMES_2848

15. (1S)-Hydroxy-(2S)-Glutathionyl-1,2-Dihydronaphthalene Glutathione-Lyase (Epoxide-Forming), EC 2.5.1.18
   (1S,2R)-Naphthalene epoxide + GSH ⇌ (1S)-Hydroxy-(2S)-glutathionyl-1,2-dihydronaphthalene  (cytosol)
   Genes: ome:OLMES_2848

16. S-(2,2-Dichloro-1-Hydroxy)Ethyl-Glutathione 2,2-Dichloroacetaldehyde-Lyase (Glutathione-Forming), EC 2.5.1.18
   2,2-Dichloroacetaldehyde + GSH ⇌ S-(2,2-Dichloro-1-hydroxy)ethyl glutathione  (cytosol)
   Genes: ome:OLMES_2848

17. 4,5-Dihydro-4-Hydroxy-5-S-Glutathionyl-Benzo[A]Pyrene Glutathione-Lyase (Epoxide-Forming), EC 2.5.1.18
   Benzo[a]pyrene-4,5-oxide + GSH ⇌ 4,5-Dihydro-4-hydroxy-5-S-glutathionyl-benzo[a]pyrene  (cytosol)
   Genes: ome:OLMES_2848

18. 2-Bromoacetaldehyde:Glutathione S-(Formylmethyl)Transferase, EC 2.5.1.18
   2-Bromoacetaldehyde + GSH ⇌ HBr + S-(Formylmethyl)glutathione + H+  (cytosol)
   Genes: ome:OLMES_2848

19. 1,2-Dibromoethane:Glutathione Ethylenetransferase, EC 2.5.1.18
   1,2-Dibromoethane + GSH ⇌ Glutathione episulfonium ion + H+ + 2 HBr  (cytosol)
   Genes: ome:OLMES_2848

20. (1R)-Glutathionyl-(2R)-Hydroxy-1,2-Dihydronaphthalene Glutathione-Lyase (Epoxide-Forming), EC 2.5.1.18
   GSH + (1S,2R)-Naphthalene epoxide ⇌ (1R)-Glutathionyl-(2R)-hydroxy-1,2-dihydronaphthalene  (cytosol)
   Genes: ome:OLMES_2848

21. 3,4-Dihydro-3-Hydroxy-4-S-Glutathionyl Bromobenzene Glutathione-Lyase (Epoxide-Forming), EC 2.5.1.18
   Bromobenzene-3,4-oxide + GSH ⇌ 3,4-Dihydro-3-hydroxy-4-S-glutathionyl bromobenzene  (cytosol)
   Genes: ome:OLMES_2848

22. 1-Nitro-5-Glutathionyl-6-Hydroxy-5,6-Dihydronaphthalene Glutathione-Lyase (Epoxide-Forming), EC 2.5.1.18
   GSH + 1-Nitronaphthalene-5,6-oxide ⇌ 1-Nitro-5-glutathionyl-6-hydroxy-5,6-dihydronaphthalene  (cytosol)
   Genes: ome:OLMES_2848

23. (1R)-Hydroxy-(2R)-Glutathionyl-1,2-Dihydronaphthalene Glutathione-Lyase (Epoxide-Forming), EC 2.5.1.18
   (1R,2S)-Naphthalene epoxide + GSH ⇌ (1R)-Hydroxy-(2R)-glutathionyl-1,2-dihydronaphthalene  (cytosol)
   Genes: ome:OLMES_2848

24. 1-Nitro-7-Glutathionyl-8-Hydroxy-7,8-Dihydronaphthalene Glutathione-Lyase (Epoxide-Forming), EC 2.5.1.18
   GSH + 1-Nitronaphthalene-7,8-oxide ⇌ 1-Nitro-7-glutathionyl-8-hydroxy-7,8-dihydronaphthalene  (cytosol)
   Genes: ome:OLMES_2848

Genes: bpro:PMF13cell1_05128, ppol:X809_04420, ome:OLMES_2848